Organism: Schrenkiella parvula
Source: MapMan bin assignment (PLAZA 5.0)

Genes assigned to this bin (9):
Sp6g15650, Sp1g08570, Sp6g15660, Sp7g14890, Sp6g17780, Sp7g24550, Sp6g06730, Sp2g27500, Sp7g25700

MapMan bin: Solute transport > carrier-mediated transport > OPT family > oligopeptide transporter (OPT)
Identifier: 24.2.10.2
Parent bin: Solute transport > carrier-mediated transport > OPT family
